L-isoleucine biosynthesis in Erwinia piriflorinigrans CFBP 5888

Class: Amino-acid biosynthesis. Proteins placed by automatic annotation (unreviewed entries).

Sub-pathway: 2-oxobutanoate from L-threonine
Step 1 of 1: threonine ammonia-lyase (EC 4.3.1.19). Genes: ilvA (EPIR_0204, V5Z3I8)
  L-threonine = 2-oxobutanoate + NH4(+) [RHEA:22108]

Sub-pathway: L-isoleucine from 2-oxobutanoate
Step 1 of 4: acetolactate synthase (EC 2.2.1.6). Genes: ilvG (EPIR_0200, V5Z2U8), ilvH (EPIR_2940, V5ZAA8), ilvI (EPIR_2941, V5ZBI2)
  2 pyruvate + H(+) = (2S)-2-acetolactate + CO2 [RHEA:25249]
Step 2 of 4: ketol-acid reductoisomerase (NADP(+)) (EC 1.1.1.86); ketol-acid reductoisomerase [NAD(P)(+)] (EC 1.1.1.383). Genes: ilvC (EPIR_0206, V5Z3S8)
  (2R)-2,3-dihydroxy-3-methylbutanoate + NADP(+) = (2S)-2-acetolactate + NADPH + H(+) [RHEA:22068]
  (2R,3R)-2,3-dihydroxy-3-methylpentanoate + NADP(+) = (S)-2-ethyl-2-hydroxy-3-oxobutanoate + NADPH + H(+) [RHEA:13493]
Step 3 of 4: dihydroxy-acid dehydratase (EC 4.2.1.9). Genes: ilvD (EPIR_0203, V5Z3P0)
  (2R,3R)-2,3-dihydroxy-3-methylpentanoate = (S)-3-methyl-2-oxopentanoate + H2O [RHEA:27694]
  (2R)-2,3-dihydroxy-3-methylbutanoate = 3-methyl-2-oxobutanoate + H2O [RHEA:24809]
Step 4 of 4: branched-chain-amino-acid transaminase (EC 2.6.1.42). Genes: ilvE (EPIR_0202, V5Z2W2)
  L-isoleucine + 2-oxoglutarate = (S)-3-methyl-2-oxopentanoate + L-glutamate [RHEA:24801]
  L-leucine + 2-oxoglutarate = 4-methyl-2-oxopentanoate + L-glutamate [RHEA:18321]
  L-valine + 2-oxoglutarate = 3-methyl-2-oxobutanoate + L-glutamate [RHEA:24813]
